Protein modification > phosphorylation > TKL protein kinase superfamily > protein kinase (LRR-I)
Vanilla planifolia, MapMan bin assignment (PLAZA 5.0)

Identifier: 18.4.1.1
Parent bin: Protein modification > phosphorylation > TKL protein kinase superfamily

Genes assigned to this bin (6):
- HPP92_009914
- HPP92_015553
- HPP92_018476
- HPP92_018486
- HPP92_019175
- HPP92_021383
